Organism: Pseudomonas laurentiana. Proteins placed by automatic annotation (unreviewed entries).

Member: PqqA peptide cyclase (EC 1.21.98.4). Genes: pqqE (G3O07_17030, A0A6I5RU91)
  [PQQ precursor protein] + S-adenosyl-L-methionine = E-Y cross-linked-[PQQ precursor protein] + 5'-deoxyadenosine + L-methionine + H(+) [RHEA:56836]
Other members. Genes: pqqA (G3O07_01180, A0A6I5RKW2), pqqA (G3O07_21650, A0A6I5RVH3)

Pathway: pyrroloquinoline quinone biosynthesis (cofactor biosynthesis) in Pseudomonas laurentiana.
